Organism: Physcomitrium patens
Source: MapMan bin assignment (PLAZA 5.0)

Genes assigned to this bin (2):
- LOC112276945 (uncharacterized LOC112276945)
- LOC112285889 (uncharacterized LOC112285889)

MapMan bin: Chromatin organisation > histone chaperone activities > histone chaperone (NASP)
Identifier: 12.2.5
Parent bin: Chromatin organisation > histone chaperone activities
